MapMan bin: RNA processing > RNA 3'-end processing > mRNA polyadenylation > Cleavage Stimulatory Factor (CstF) complex > component ESP1
Species: Gossypium hirsutum
Database: MapMan bin assignment (PLAZA 5.0)
Identifier: 16.3.1.3.4
Parent bin: RNA processing > RNA 3'-end processing > mRNA polyadenylation > Cleavage Stimulatory Factor (CstF) complex

Genes assigned to this bin (8):
Gohir.A08G094762, Gohir.A08G095000, Gohir.A09G048000, Gohir.D05G109701, Gohir.D08G105600, Gohir.D08G202000, Gohir.D09G049200, Gohir.D11G132850
